Degradation of flavonoids - Amycolatopsis nalaikhensis
KEGG pathway anw00946
Organism: Amycolatopsis nalaikhensis (Prokaryotes > Bacteria > Actinomycetota > Amycolatopsis)
Projected from a reference pathway through KEGG orthologs, so not all of it need apply to this organism.
Only part of this genome's gene assignments is listed here.
Class: Metabolism > Biosynthesis of other secondary metabolites

[Reactions]
Daidzin => Daidzein. Daidzin + H2O <=> Daidzein + beta-D-Glucose (R13051, EC 3.2.1.21). Catalysed by beta-glucosidase: QP939_25035; beta-glucosidase: QP939_19100, QP939_38610.
Genistin => Genistein. Genistin + H2O <=> Genistein + beta-D-Glucose (R13052, EC 3.2.1.21). Catalysed by beta-glucosidase: QP939_25035; beta-glucosidase: QP939_19100, QP939_38610.
Isoquercitrin => Quercetin. Isoquercitrin + H2O <=> Quercetin + beta-D-Glucose (R13065, EC 3.2.1.21). Catalysed by beta-glucosidase: QP939_25035; beta-glucosidase: QP939_19100, QP939_38610.
Naringenin 7-O-beta-D-glucoside => Naringenin. Naringenin 7-O-beta-D-glucoside + H2O <=> Naringenin + beta-D-Glucose (R13081, EC 3.2.1.21). Catalysed by beta-glucosidase: QP939_25035; beta-glucosidase: QP939_19100, QP939_38610.
